# Genemark1.422_g targets

Organism: Coccomyxa subellipsoidea C-169
Source: PlantRegMap
Method: promoter scan with the factor's binding motif, no further support

Genes with the motif in their promoter (170):
gw1.11.254.1, estExt_Genemark1.C_10134, fgenesh1_kg.20_#_20_#_3122_0_CBOZ1283.g1_CBOZ_CBPA, estExt_Genewise1Plus.C_70130, Genemark1.3843_g, estExt_fgenesh1_pm.C_60212, fgenesh1_pg.3_#_53, Genemark1.1472_g, estExt_fgenesh1_pm.C_80138, e_gw1.4.602.1, estExt_Genemark1.C_230099, fgenesh1_pg.9_#_252, fgenesh1_pg.16_#_174, estExt_Genemark1.C_160139, Genemark1.3853_g, Genemark1.8261_g, estExt_fgenesh1_pg.C_190138, Genemark1.8393_g, e_gw1.23.58.1, fgenesh1_pg.11_#_226, Genemark1.5226_g, estExt_Genemark1.C_40358, estExt_Genemark1.C_70154, e_gw1.18.208.1, Genemark1.7442_g,
estExt_Genemark1.C_50201, estExt_fgenesh1_pg.C_130199, Genemark1.4894_g, Genemark1.655_g, estExt_fgenesh1_pm.C_230012, Genemark1.4150_g, estExt_fgenesh1_pg.C_150002, estExt_Genemark1.C_40097, estExt_Genemark1.C_120151, Genemark1.6090_g, estExt_Genemark1.C_40199, estExt_fgenesh1_pm.C_190081, estExt_Genemark1.C_170090, estExt_Genemark1.C_160086, e_gw1.6.151.1, estExt_fgenesh1_pm.C_10237, estExt_Genemark1.C_130050, fgenesh1_pm.2_#_77, estExt_Genewise1.C_170089, estExt_fgenesh1_pm.C_30265, Genemark1.723_g, Genemark1.6836_g, estExt_fgenesh1_pg.C_110150, e_gw1.1.689.1, Genemark1.1124_g,
Genemark1.4202_g, fgenesh1_pg.5_#_42, estExt_fgenesh1_pg.C_60042, fgenesh1_pg.1_#_140, Genemark1.5626_g, Genemark1.8066_g, fgenesh1_kg.21_#_39_#_2138_1_CBOZ_CBPA, estExt_fgenesh1_pg.C_40157, fgenesh1_pm.7_#_87, estExt_fgenesh1_pm.C_70040, fgenesh1_pg.14_#_68, estExt_fgenesh1_pg.C_30255, estExt_fgenesh1_pm.C_40089, fgenesh1_pg.22_#_18, fgenesh1_pg.5_#_139, e_gw1.8.456.1, Genemark1.3741_g, fgenesh1_pg.3_#_344, fgenesh1_pg.16_#_7, fgenesh1_kg.12_#_26_#_1271_1_CBOZ_CBPA, estExt_fgenesh1_pm.C_180045, fgenesh1_pg.18_#_81, estExt_Genemark1.C_70404, Genemark1.7937_g, e_gw1.5.416.1,
estExt_fgenesh1_pm.C_190072, estExt_Genemark1.C_40098, fgenesh1_pg.1_#_358, estExt_Genewise1.C_160240, e_gw1.6.130.1, fgenesh1_kg.5_#_70_#_353_7_CBOZ_CBPA, fgenesh1_kg.7_#_118_#_3286_1_CBOZ_CBPA, Genemark1.3786_g, fgenesh1_kg.23_#_18_#_2126_1_CBOZ_CBPA, fgenesh1_kg.6_#_17_#_1915_1_CBOZ_CBPA, estExt_Genemark1.C_190184, estExt_Genewise1Plus.C_160319, estExt_fgenesh1_pm.C_130014, estExt_Genewise1.C_80281, fgenesh1_pm.11_#_1, e_gw1.9.302.1, Genemark1.3127_g, Genemark1.6307_g, estExt_Genewise1Plus.C_190179, estExt_fgenesh1_pm.C_160022, fgenesh1_pg.5_#_154, estExt_Genemark1.C_50269, e_gw1.2.471.1, fgenesh1_pg.16_#_172, estExt_fgenesh1_pm.C_60066,
Genemark1.3819_g, estExt_fgenesh1_pm.C_40244, Genemark1.812_g, Genemark1.1526_g, Genemark1.5237_g, fgenesh1_pm.13_#_22, fgenesh1_kg.8_#_28_#_4175_1_CBOZ_CBPA, Genemark1.5239_g, Genemark1.8669_g, Genemark1.1111_g, Genemark1.6882_g, estExt_fgenesh1_pg.C_80166, fgenesh1_pm.11_#_37, fgenesh1_pg.6_#_350, fgenesh1_kg.2_#_42_#_4921_0_CBOZ6483.g1_CBOZ_CBPA, e_gw1.4.492.1, Genemark1.4227_g, fgenesh1_pm.5_#_170, estExt_Genemark1.C_20182, estExt_fgenesh1_pm.C_140089, estExt_fgenesh1_pg.C_50194, gw1.4.737.1, Genemark1.656_g, estExt_Genemark1.C_40207, estExt_fgenesh1_pm.C_20145,
estExt_Genemark1.C_230089, Genemark1.3015_g, e_gw1.7.387.1, Genemark1.5956_g, e_gw1.18.142.1, estExt_Genewise1Plus.C_50418, e_gw1.7.242.1, fgenesh1_kg.7_#_42_#_2107_1_CBOZ_CBPA, fgenesh1_pg.22_#_100, fgenesh1_pg.17_#_70, estExt_fgenesh1_pm.C_60100, fgenesh1_pm.1_#_110, fgenesh1_pg.16_#_159, fgenesh1_pg.6_#_349, estExt_fgenesh1_pg.C_150098, fgenesh1_pg.6_#_134, Genemark1.2894_g, estExt_fgenesh1_pg.C_160008, estExt_Genemark1.C_10157, estExt_fgenesh1_pm.C_120144, estExt_Genemark1.C_70405, estExt_Genemark1.C_170160, estExt_fgenesh1_pg.C_70056, Genemark1.2208_g, estExt_fgenesh1_pm.C_50063,
estExt_Genewise1.C_150169, estExt_Genewise1Plus.C_100380, estExt_fgenesh1_pg.C_180055, Genemark1.3225_g, fgenesh1_kg.5_#_37_#_3233_1_CBOZ_CBPA, estExt_fgenesh1_pg.C_180014, fgenesh1_kg.3_#_161_#_4068_0_CBOZ5873.g1_CBOZ_CBPA, Genemark1.3099_g, estExt_Genemark1.C_100109, estExt_fgenesh1_pm.C_130015, Genemark1.479_g, estExt_Genemark1.C_180255, estExt_Genewise1Plus.C_270002, fgenesh1_pm.4_#_248, fgenesh1_pg.17_#_31, estExt_Genewise1Plus.C_10083, Genemark1.91_g, estExt_Genewise1Plus.C_50218, gw1.11.111.1, estExt_fgenesh1_pg.C_80157
